# RNA processing > pre-mRNA splicing > U12-type-intron-specific minor spliceosome > U11/U12 small nuclear ribonucleoprotein particle (snRNP)

Organism: Digitaria exilis
Source: MapMan bin assignment (PLAZA 5.0)

RNA processing > pre-mRNA splicing > U12-type-intron-specific minor spliceosome > U11/U12 small nuclear ribonucleoprotein particle (snRNP) > protein factor (U11/U12-20K) (2):
Dexi5A01G0011020, Dexi5B01G0011310

RNA processing > pre-mRNA splicing > U12-type-intron-specific minor spliceosome > U11/U12 small nuclear ribonucleoprotein particle (snRNP) > protein factor (U11/U12-25K) (2):
Dexi7A01G0021930, Dexi7B01G0022680

RNA processing > pre-mRNA splicing > U12-type-intron-specific minor spliceosome > U11/U12 small nuclear ribonucleoprotein particle (snRNP) > RNA chaperone (U11/U12-31K) (2):
- Dexi2A01G0025210
- Dexi2B01G0023720

RNA processing > pre-mRNA splicing > U12-type-intron-specific minor spliceosome > U11/U12 small nuclear ribonucleoprotein particle (snRNP) > protein factor (U11/U12-65K) (2):
Dexi9A01G0036990 Dexi9B01G0035820

Identifier: 16.2.4.2
Parent bin: RNA processing > pre-mRNA splicing > U12-type-intron-specific minor spliceosome
Child terms with annotated genes: RNA processing > pre-mRNA splicing > U12-type-intron-specific minor spliceosome > U11/U12 small nuclear ribonucleoprotein particle (snRNP) > protein factor (U11/U12-20K) (2); RNA processing > pre-mRNA splicing > U12-type-intron-specific minor spliceosome > U11/U12 small nuclear ribonucleoprotein particle (snRNP) > protein factor (U11/U12-25K) (2); RNA processing > pre-mRNA splicing > U12-type-intron-specific minor spliceosome > U11/U12 small nuclear ribonucleoprotein particle (snRNP) > RNA chaperone (U11/U12-31K) (2); RNA processing > pre-mRNA splicing > U12-type-intron-specific minor spliceosome > U11/U12 small nuclear ribonucleoprotein particle (snRNP) > protein factor (U11/U12-65K) (2)
